Organism: Neisseria zalophi. Proteins placed by automatic annotation (unreviewed entries).

Member: UDP-glucose 4-epimerase (EC 5.1.3.2). Genes: galE (D0T92_11125, A0A5J6PWH7), galE (D0T92_03205, A0A5J6PX11)
  UDP-alpha-D-glucose = UDP-alpha-D-galactose [RHEA:22168]

Pathway: galactose metabolism (carbohydrate metabolism) in Neisseria zalophi.
